Nucleotide Salvage Pathway in Borreliella spielmanii A14S
Subsystem of EMBL GEMs Borreliella spielmanii A14S, a genome-scale metabolic model of Borreliella spielmanii A14S. It holds 58 reactions and 21 genes.
The model file names no subsystems; reactions are grouped by the subsystem or pathway that their identifiers have in BiGG, VMH, KEGG or MetaCyc, so a group may be only a fragment of its pathway.

- AMP + ATP <=> 2 ADP in the cytosol. Adenylate kinase (EC 2.7.4.3), encoded by WP_006433821.1.
- ATP => CAMP + Diphosphate in the cytosol. Adenylate cyclase (EC 4.6.1.1), no gene assigned.
- CAMP + H2O => AMP + H+ in the cytosol. 3',5'-cyclic-nucleotide phosphodiesterase (EC 3.1.4.53), encoded by WP_006433552.1.
- AMP + H2O => Adenine + Alpha-D-Ribose 5-phosphate in the cytosol. AMP nucleosidase (EC 3.2.2.4), no gene assigned.
- Adenine + H+ + H2O => Hypoxanthine + Ammonium in the cytosol. Adenine deaminase (EC 3.5.4.2), encoded by WP_012665998.1.
- H2O + Hypoxanthine + NAD+ => H+ + NADH + Xanthine in the cytosol. Hypoxanthine dehydrogenase (EC 1.17.1.4), no gene assigned.
- 5-Phospho-alpha-D-ribose 1-diphosphate + Xanthine => Diphosphate + Xanthosine 5'-phosphate in the cytosol. Xanthine phosphoribosyltransferase (EC 2.4.2.8), encoded by WP_006434113.1.
- Hypoxanthine + 5-Phospho-alpha-D-ribose 1-diphosphate => IMP + Diphosphate in the cytosol. Hypoxanthine phosphoribosyltransferase (Hypoxanthine) (EC 2.4.2.8), encoded by WP_006434113.1.
- Adenine + 5-Phospho-alpha-D-ribose 1-diphosphate => AMP + Diphosphate in the cytosol. Adenine phosphoribosyltransferase (EC 2.4.2.8), encoded by WP_006433697.1.
- Deoxyadenosine + Phosphate <=> 2-Deoxy-D-ribose 1-phosphate + Adenine in the cytosol. Purine-nucleoside phosphorylase (Deoxyadenosine) (EC 2.4.2.1), no gene assigned.
- Deoxyguanosine + Phosphate <=> 2-Deoxy-D-ribose 1-phosphate + Guanine in the cytosol. Purine-nucleoside phosphorylase (Deoxyguanosine) (EC 2.4.2.4), no gene assigned.
- Phosphate + Thymidine <=> 2-Deoxy-D-ribose 1-phosphate + Thymine in the cytosol. Thymidine phosphorylase (EC 2.4.2.4), no gene assigned.
- Guanine + 5-Phospho-alpha-D-ribose 1-diphosphate => GMP + Diphosphate in the cytosol. Guanine phosphoribosyltransferase (EC 2.4.2.8), encoded by WP_006433697.1 or WP_006434113.1.
- ATP + H+ + H2O => ITP + Ammonium in the cytosol. ATP amine hydrolysis (spontaneous) (EC 3.5.4.18), spontaneous (no gene).
- H2O + ITP => H+ + IDP + Phosphate in the cytosol. Nucleoside-triphosphatase (ITP) (EC 3.6.1.5), encoded by WP_006434039.1.
- H2O + ITP => H+ + IMP + Diphosphate in the cytosol. Nucleoside triphosphate pyrophosphorylase (itp) (EC 3.6.1.8), encoded by WP_006433579.1.
- ATP + CMP <=> ADP + CDP in the cytosol. Cytidylate kinase (CMP) (EC 2.7.4.25), encoded by WP_006433361.1 or WP_006433576.1.
- ATP + CDP <=> ADP + CTP in the cytosol. Nucleoside-diphosphate kinase (ATP:CDP) (EC 2.7.4.6), encoded by WP_006433999.1.
- CTP + H2O => CDP + H+ + Phosphate in the cytosol. Nucleoside-triphosphatase (CTP) (EC 3.6.1.5), encoded by WP_006434039.1.
- CTP + Reduced thioredoxin => DCTP + H2O + Oxidized thioredoxin in the cytosol. Ribonucleoside triphosphate reductase  CTP (EC 1.17.4.2), encoded by WP_006434064.1.
- ATP + DCDP <=> ADP + DCTP in the cytosol. Nucleoside-diphosphate kinase (ATP:dCDP) (EC 2.7.4.6), encoded by WP_006433999.1.
- ATP + DCMP <=> ADP + DCDP in the cytosol. Cytidylate kinase (dCMP) (EC 2.7.4.25), encoded by WP_006433361.1 or WP_006433576.1.
- ATP + DAMP <=> ADP + DADP in the cytosol. Deoxyadenylate kinase (EC 2.7.4.3), encoded by WP_006433717.1 or WP_006433821.1.
- ATP + DADP <=> ADP + DATP in the cytosol. Nucleoside-diphosphate kinase (ATP:dADP) (EC 2.7.4.6), encoded by WP_006433999.1.
- Deoxycytidine + H+ + H2O => Deoxyuridine + Ammonium in the cytosol. Deoxycytidine deaminase (EC 3.5.4.5), encoded by WP_006433771.1.
- ATP + Deoxyuridine => ADP + DUMP + H+ in the cytosol. Deoxyuridine kinase (ATP:Deoxyuridine) (EC 2.7.1.21), no gene assigned.
- ATP + DUMP <=> ADP + DUDP in the cytosol. Uridylate kinase (dUMP) (EC 2.7.4.9), encoded by WP_006433374.1 or WP_006433576.1 or WP_006434015.1.
- ATP + DUDP <=> ADP + DUTP in the cytosol. Nucleoside-diphosphate kinase (ATP:dUDP) (EC 2.7.4.6), encoded by WP_006433999.1.
- ATP + DGMP <=> ADP + DGDP in the cytosol. Deoxyguanylate kinase (dGMP:ATP) (EC 2.7.4.8), no gene assigned.
- ATP + DGDP <=> ADP + DGTP in the cytosol. Nucleoside-diphosphate kinase (ATP:dGDP) (EC 2.7.4.6), encoded by WP_006433999.1.
- 2 GTP => 2 Diphosphate + Cyclic diguanosine monophosphate in the cytosol. Diguanylate cyclase, encoded by WP_006433552.1 or WP_006433838.1 or WP_006433913.1.
- GTP + 2 H2O => GMP + 2 H+ + 2 Phosphate in the cytosol. GTP diphosphohydrolase (EC 3.6.1.5), encoded by WP_006433616.1.
- GTP + H+ + H2O => Ammonium + XTP in the cytosol. GTP amine hydrolysis (spontaneous), spontaneous (no gene).
- H2O + XTP => H+ + Diphosphate + Xanthosine 5'-phosphate in the cytosol. Nucleoside triphosphate pyrophosphorylase (xtp) (EC 3.6.1.66), encoded by WP_006433579.1.
- H2O + 5-Phosphoguanylyl(3->5)guanosine => 2 GMP + H+ in the cytosol. Linear diguanylate phosphodiesterase, no gene assigned.
- ATP + GDP <=> ADP + GTP in the cytosol. Nucleoside-diphosphate kinase (ATP:GDP) (EC 2.7.4.6), encoded by WP_006433999.1.
- ATP + UDP <=> ADP + UTP in the cytosol. Nucleoside-diphosphate kinase (ATP:UDP) (EC 2.7.4.6), encoded by WP_006433999.1.
- Reduced thioredoxin + UTP => DUTP + H2O + Oxidized thioredoxin in the cytosol. Ribonucleoside triphosphate reductase  UTP (EC 1.17.4.2), encoded by WP_006434064.1.
- ATP + H+ + Nicotinate D-ribonucleotide <=> Deamino-NAD+ + Diphosphate in the cytosol. Nicotinate-nucleotide adenylyltransferase (EC 2.7.7.18), encoded by WP_006433658.1.
- CMP + H2O => Cytidine + Phosphate in the cytosol. 5'-nucleotidase (CMP) (EC 3.1.3.91), no gene assigned.
- Cytidine + H+ + H2O => Ammonium + Uridine in the cytosol. Cytidine deaminase (EC 3.5.4.5), encoded by WP_006433771.1.
- ATP + Uridine => ADP + H+ + UMP in the cytosol. Uridine kinase  ATPUridine (EC 2.7.1.48), encoded by WP_006434027.1.
- H2O + UMP => Phosphate + Uridine in the cytosol. 5'-nucleotidase (UMP) (EC 3.1.3.5), no gene assigned.
- GTP + Uridine => GDP + H+ + UMP in the cytosol. Uridine kinase (GTP:Uridine) (EC 2.7.1.48), encoded by WP_006434027.1.
- ATP + UMP <=> ADP + UDP in the cytosol. UMP kinase (EC 2.7.4.4), encoded by WP_006433361.1 or WP_006433576.1 or WP_006434015.1.
- ATP + Cytidine => ADP + CMP + H+ in the cytosol. ATP:cytidine 5'-phosphotransferase (EC 2.7.1.48), encoded by WP_006434027.1.
- Cytidine + GTP => CMP + GDP + H+ in the cytosol. Cytidine kinase (GTP) (EC 2.7.1.48), encoded by WP_006434027.1.
- AMP + H2O => Adenosine + Phosphate in the cytosol. 5'-nucleotidase (AMP) (EC 3.1.3.5), no gene assigned.
- Adenosine + ATP => ADP + AMP + H+ in the cytosol. Adenosine kinase (EC 2.7.1.74), encoded by WP_095456358.1.
- DGMP + H2O => Deoxyguanosine + Phosphate in the cytosol. 5'-nucleotidase (dGMP) (EC 3.1.3.89), no gene assigned.
- DITP + H2O => DIDP + H+ + Phosphate in the cytosol. Nucleoside-triphosphatase (dITP), no gene assigned.
- GTP + H2O => GDP + H+ + Phosphate in the cytosol. Nucleoside-triphosphatase (GTP) (EC 3.6.5.6), encoded by WP_006434039.1.
- ATP + Reduced thioredoxin => DATP + H2O + Oxidized thioredoxin in the cytosol. Ribonucleoside triphosphate reductase  ATP (EC 1.17.4.2), encoded by WP_006434064.1.
- GTP + Reduced thioredoxin => DGTP + H2O + Oxidized thioredoxin in the cytosol. Ribonucleoside triphosphate reductase  GTP (EC 1.17.4.2), encoded by WP_006434064.1.
- ATP + DTMP <=> ADP + DTDP in the cytosol. DTMP kinase (EC 2.7.4.9), encoded by WP_006433374.1.
- ATP + DTDP <=> ADP + DTTP in the cytosol. Nucleoside-diphosphate kinase (ATP:dTDP) (EC 2.7.4.6), encoded by WP_006433999.1.
- DTMP + H2O => Phosphate + Thymidine in the cytosol. 5'-nucleotidase (dTMP) (EC 3.1.3.89), no gene assigned.
- ATP + Thymidine => ADP + DTMP + H+ in the cytosol. Thymidine kinase (ATP:thymidine) (EC 2.7.1.21), encoded by WP_006433374.1.